LPS core biosynthesis in Fluviicoccus keumensis

Class: Bacterial outer membrane biogenesis. Proteins placed by automatic annotation (unreviewed entries).

Member: lipid IVA 3-deoxy-D-manno-octulosonic acid transferase (EC 2.4.99.12). Genes: EV700_3347 (A0A4Q7YF60)
  lipid IVA (E. coli) + CMP-3-deoxy-beta-D-manno-octulosonate = alpha-Kdo-(2->6)-lipid IVA (E. coli) + CMP + H(+) [RHEA:28066]
